Organism: Capsella grandiflora
Source: PlantRegMap
Method: promoter motif matches that lie in conserved elements or pass the FunTFBS conservation filter

Targets with a functional binding site (FunTFBS) (79):
Cagra.0056s0022, Cagra.0094s0001, Cagra.0110s0005, Cagra.0218s0004, Cagra.0218s0005, Cagra.0255s0039, Cagra.0402s0020, Cagra.0434s0059, Cagra.0448s0023, Cagra.0448s0054, Cagra.0596s0006, Cagra.0605s0055, Cagra.0635s0003, Cagra.0664s0004, Cagra.0690s0029, Cagra.0736s0028, Cagra.0792s0004, Cagra.0834s0006, Cagra.0844s0013, Cagra.0894s0014, Cagra.0925s0068, Cagra.0925s0074, Cagra.0993s0058, Cagra.0993s0101, Cagra.0998s0007,
Cagra.1110s0009, Cagra.1125s0019, Cagra.11546s0011, Cagra.1157s0008, Cagra.1189s0011, Cagra.1209s0006, Cagra.1226s0062, Cagra.1249s0007, Cagra.1262s0033, Cagra.1365s0088, Cagra.1365s0094, Cagra.1504s0033, Cagra.1508s0013, Cagra.1626s0029, Cagra.1629s0028, Cagra.1632s0025, Cagra.16662s0003, Cagra.1671s0063, Cagra.1671s0129, Cagra.1671s0190, Cagra.1671s0191, Cagra.1690s0004, Cagra.1721s0008, Cagra.1822s0012, Cagra.1850s0008,
Cagra.1968s0005, Cagra.2027s0008, Cagra.2098s0080, Cagra.2310s0019, Cagra.2346s0022, Cagra.2369s0001, Cagra.2374s0003, Cagra.2374s0041, Cagra.2374s0042, Cagra.2774s0010, Cagra.3132s0028, Cagra.3217s0011, Cagra.3264s0003, Cagra.3364s0003, Cagra.3527s0012, Cagra.3744s0002, Cagra.3957s0007, Cagra.4031s0006, Cagra.4138s0010, Cagra.4247s0004, Cagra.4290s0018, Cagra.5557s0006, Cagra.6054s0004, Cagra.6296s0002, Cagra.6777s0007,
Cagra.6845s0007, Cagra.7127s0003, Cagra.9162s0003, Cagra.9217s0030

Targets with a motif in a conserved element (223):
Cagra.0094s0026, Cagra.1194s0054, Cagra.0086s0052, Cagra.2420s0014, Cagra.1912s0015, Cagra.4243s0021, Cagra.15036s0055, Cagra.0316s0007, Cagra.0096s0034, Cagra.1268s0054, Cagra.0050s0085, Cagra.0926s0095, Cagra.2771s0001, Cagra.10427s0006, Cagra.1629s0017, Cagra.0487s0020, Cagra.0922s0005, Cagra.0495s0077, Cagra.3802s0007, Cagra.0925s0032, Cagra.4031s0045, Cagra.1725s0038, Cagra.3812s0004, Cagra.1954s0020, Cagra.1884s0010,
Cagra.1671s0371, Cagra.7354s0008, Cagra.0891s0030, Cagra.0239s0052, Cagra.2117s0034, Cagra.3356s0057, Cagra.0914s0014, Cagra.2407s0007, Cagra.0799s0018, Cagra.6952s0002, Cagra.0053s0008, Cagra.0268s0010, Cagra.0824s0042, Cagra.0084s0031, Cagra.0686s0014, Cagra.4003s0036, Cagra.0792s0005, Cagra.0202s0045, Cagra.1961s0036, Cagra.7352s0016, Cagra.1451s0011, Cagra.10726s0017, Cagra.1195s0015, Cagra.4669s0003, Cagra.1725s0020,
Cagra.0380s0049, Cagra.0751s0029, Cagra.0534s0004, Cagra.0917s0077, Cagra.6845s0024, Cagra.4348s0003, Cagra.0612s0094, Cagra.2692s0040, Cagra.3373s0005, Cagra.2238s0074, Cagra.0605s0019, Cagra.2767s0005, Cagra.0993s0083, Cagra.1725s0132, Cagra.6296s0003, Cagra.0004s0005, Cagra.0027s0003, Cagra.0736s0027, Cagra.0007s0086, Cagra.1336s0024, Cagra.3005s0003, Cagra.7865s0004, Cagra.0447s0003, Cagra.2381s0010, Cagra.0683s0002,
Cagra.6622s0007, Cagra.16630s0008, Cagra.3598s0019, Cagra.2629s0006, Cagra.5641s0016, Cagra.4909s0037, Cagra.0003s0034, Cagra.0086s0063, Cagra.2181s0006, Cagra.1189s0012, Cagra.0083s0006, Cagra.13170s0009, Cagra.0120s0001, Cagra.19733s0003, Cagra.0114s0013, Cagra.0228s0057, Cagra.0202s0029, Cagra.1085s0049, Cagra.6254s0032, Cagra.1443s0015, Cagra.16435s0021, Cagra.1561s0005, Cagra.0684s0046, Cagra.12929s0003, Cagra.0568s0059,
Cagra.1671s0370, Cagra.9568s0001, Cagra.0133s0029, Cagra.5346s0001, Cagra.0629s0021, Cagra.0558s0008, Cagra.2767s0004, Cagra.0876s0034, Cagra.0096s0061, Cagra.0931s0001, Cagra.0053s0007, Cagra.0210s0005, Cagra.0551s0010, Cagra.0897s0036, Cagra.1113s0007, Cagra.0925s0072, Cagra.10399s0008, Cagra.0769s0003, Cagra.3380s0002, Cagra.1995s0004, Cagra.0026s0009, Cagra.1189s0052, Cagra.0004s0001, Cagra.0812s0004, Cagra.1036s0057,
Cagra.5862s0018, Cagra.7242s0003, Cagra.4205s0012, Cagra.1671s0026, Cagra.1595s0007, Cagra.2235s0008, Cagra.1561s0026, Cagra.2111s0001, Cagra.12113s0009, Cagra.0605s0065, Cagra.1681s0063, Cagra.2519s0044, Cagra.10399s0010, Cagra.4031s0050, Cagra.2261s0007, Cagra.2350s0065, Cagra.13025s0009, Cagra.13365s0001, Cagra.1301s0001, Cagra.2104s0019, Cagra.5557s0003, Cagra.1036s0068, Cagra.1636s0006, Cagra.0483s0087, Cagra.14503s0003,
Cagra.0925s0039, Cagra.6369s0007, Cagra.0884s0014, Cagra.0612s0054, Cagra.0316s0046, Cagra.0448s0030, Cagra.0686s0032, Cagra.1194s0019, Cagra.0605s0062, Cagra.1968s0111, Cagra.1022s0003, Cagra.0605s0061, Cagra.0917s0002, Cagra.2925s0008, Cagra.0897s0083, Cagra.0562s0044, Cagra.0612s0093, Cagra.0352s0011, Cagra.7254s0005, Cagra.2692s0009, Cagra.0716s0079, Cagra.0917s0070, Cagra.3501s0129, Cagra.0846s0014, Cagra.1013s0040,
Cagra.3373s0024, Cagra.10840s0013, Cagra.4395s0162, Cagra.8632s0007, Cagra.2238s0083, Cagra.6254s0043, Cagra.1671s0262, Cagra.23502s0005, Cagra.0946s0045, Cagra.0483s0075, Cagra.0876s0019, Cagra.0686s0031, Cagra.1443s0016, Cagra.1618s0015, Cagra.0050s0074, Cagra.1961s0100, Cagra.8287s0001, Cagra.2350s0046, Cagra.2826s0006, Cagra.7354s0004, Cagra.18132s0001, Cagra.6942s0003, Cagra.20943s0006, Cagra.1110s0011, Cagra.0301s0056,
Cagra.4003s0014, Cagra.2675s0011, Cagra.9281s0001, Cagra.0402s0042, Cagra.4396s0008, Cagra.0891s0081, Cagra.2774s0005, Cagra.6296s0011, Cagra.6942s0048, Cagra.1742s0001, Cagra.11928s0001, Cagra.4006s0006, Cagra.3145s0008, Cagra.3501s0064, Cagra.1681s0056, Cagra.3166s0069, Cagra.6738s0001, Cagra.0608s0006, Cagra.1013s0071, Cagra.10726s0009, Cagra.23502s0004, Cagra.0255s0007, Cagra.2961s0009

Regulon: Cagra.11446s0003 targets
